# Cationic antimicrobial peptide (CAMP) resistance - Aeromonas sp. 2692-1
KEGG pathway aej01503
Organism: Aeromonas sp. 2692-1 (Prokaryotes > Bacteria > other Gammaproteobacteria > Aeromonas)
Genes are placed on KEGG's reference pathway by orthology. The organism may not use every step.
Class: Human Diseases > Drug resistance: antimicrobial

Interactions and regulation (reference wiring, genes placed by orthology)
* Key: -> activation, -| inhibition, => induced expression, =| repressed expression, --- binding, -+- dissociation, ..> indirect effect, -/- lost interaction, ... state change.
* C18G peptide -> E5E97_11415 [phoQ]
* E5E97_11415 [phoQ] -> E5E97_11420 [phoP]
* E5E97_11420 [phoP] => arnB; arnC; arnA; E5E97_09520 [arnD]; arnT; E5E97_09510 [arnE]; E5E97_09505 [arnF]
* sapA --- E5E97_14610 [sapB]
* E5E97_05145 [cpxA] -> E5E97_05150 [cpxR]
* E5E97_05150 [cpxR] => E5E97_09175 [amiABC]; E5E97_00345 [ldtA_B_C_E]; E5E97_03800 [dsbA]; E5E97_10290 [PPIA]
* E5E97_14600 [sapD] --- E5E97_14610 [sapB]
* E5E97_14595 [sapF] --- E5E97_14605 [sapC]
* E5E97_04220 [acrA] group (E5E97_04220 [acrA], E5E97_11055 [acrA], E5E97_11395 [acrA], E5E97_19835 [acrA], E5E97_20370 [acrA], E5E97_20425 [acrA]) --- E5E97_04225 [acrB] group (E5E97_04225 [acrB], E5E97_11060 [acrB], E5E97_11390 [acrB], E5E97_19830 [acrB], E5E97_20375 [acrB], E5E97_20420 [acrB])
* the complex of E5E97_04220 [acrA] group + E5E97_04225 [acrB] group --- tolC/E5E97_23545 [tolC]
* lpxA -> KDO2-lipid A

Genes
* E5E97_11415: GHKL domain-containing protein [K07637; EC 2.7.13.3]
* E5E97_11420: response regulator [K07660]
* arnB (E5E97_09535): UDP-4-amino-4-deoxy-L-arabinose aminotransferase [K07806; EC 2.6.1.87]
* arnC (E5E97_09530): undecaprenyl-phosphate 4-deoxy-4-formamido-L-arabinose transferase [K10012; EC 2.4.2.53]
* arnA (E5E97_09525): bifunctional UDP-4-amino-4-deoxy-L-arabinose formyltransferase/UDP-glucuronic acid oxidase ArnA [K10011; EC 2.1.2.13, 1.1.1.305]
* E5E97_09520: 4-deoxy-4-formamido-L-arabinose-phosphoundecaprenol deformylase [K13014; EC 3.5.1.-]
* arnT (E5E97_09515): lipid IV(A) 4-amino-4-deoxy-L-arabinosyltransferase [K07264; EC 2.4.2.43]
* E5E97_09510: 4-amino-4-deoxy-L-arabinose-phospho-UDP flippase [K12962]
* E5E97_09505: 4-amino-4-deoxy-L-arabinose-phospho-UDP flippase [K12963]
* mcr-3 (E5E97_11670): MCR-3-related phosphoethanolamine--lipid A transferase [K03760; EC 2.7.8.43]
* E5E97_11675: phosphoethanolamine--lipid A transferase MCR-3.27 [K03760; EC 2.7.8.43]
* E5E97_12710: phosphoethanolamine--lipid A transferase [K03760; EC 2.7.8.43]
* mcr-3 (E5E97_18670): MCR-3-related phosphoethanolamine--lipid A transferase [K03760; EC 2.7.8.43]
* sapA (E5E97_14615): peptide ABC transporter substrate-binding protein SapA [K19226]
* E5E97_14610: ABC transporter permease subunit [K19227]
* E5E97_14605: ABC transporter permease subunit [K19228]
* E5E97_14600: ATP-binding cassette domain-containing protein [K19229]
* E5E97_14595: ATP-binding cassette domain-containing protein [K19230]
* E5E97_05145: HAMP domain-containing protein [K07640; EC 2.7.13.3]
* E5E97_05150: response regulator [K07662]
* E5E97_09175: AMIN domain-containing protein [K01448; EC 3.5.1.28]
* E5E97_00345: L,D-transpeptidase [K19236]
* E5E97_03800: thiol:disulfide interchange protein DsbA/DsbL [K03673; EC 1.8.4.15]
* E5E97_10290: peptidyl-prolyl cis-trans isomerase [K03767; EC 5.2.1.8]
* E5E97_04220: efflux RND transporter periplasmic adaptor subunit [K03585]
* E5E97_11055: efflux RND transporter periplasmic adaptor subunit [K03585]
* E5E97_11395: efflux RND transporter periplasmic adaptor subunit [K03585]
* E5E97_19835: efflux RND transporter periplasmic adaptor subunit [K03585]
* E5E97_20370: efflux RND transporter periplasmic adaptor subunit [K03585]
* E5E97_20425: efflux RND transporter periplasmic adaptor subunit [K03585]
* E5E97_04225: multidrug efflux RND transporter permease subunit [K18138]
* E5E97_11060: efflux RND transporter permease subunit [K18138]
* E5E97_11390: efflux RND transporter permease subunit [K18138]
* E5E97_19830: efflux RND transporter permease subunit [K18138]
* E5E97_20375: multidrug efflux RND transporter permease subunit [K18138]
* E5E97_20420: efflux RND transporter permease subunit [K18138]
* tolC (E5E97_01565): outer membrane channel protein TolC [K12340]
* E5E97_23545: TolC family protein [K12340]
* lpxA (E5E97_10560): acyl-ACP--UDP-N-acetylglucosamine O-acyltransferase [K00677; EC 2.3.1.129]
* mprF (E5E97_18660): bifunctional lysylphosphatidylglycerol flippase/synthetase MprF [K14205; EC 2.3.2.3]
